1987584.7 (emmamglass/ProbioticsAndWomensHealth): Streptomycin biosynthesis
Organism: Shewanella carassii
6 reactions and 7 genes.
The model file names no subsystems; reactions are grouped by the subsystem or pathway that their identifiers have in BiGG, VMH, KEGG or MetaCyc, so a group may be only a fragment of its pathway.
Identifiers like salg:BS332_21240 are KEGG genes, often of other species, which seem to stand in for this genome's matching genes.

1. Myo-Inositol-1(Or 4)-Monophosphatase (rxn28001_c), EC 3.1.3.25
   Inositol 3-phosphate + H2O -> Phosphate + L-Inositol  (cytosol)
   Genes: salg:BS332_21240

2. Hexokinase (rxn34232_c), EC 2.7.1.1, 2.7.1.2
   ATP + D-Glucose <-> ADP + H+ + D-glucose-6-phosphate  (cytosol)
   Genes: acw:A0J50_04140 or azr:CJ010_12065

3. Dttp:Alpha-D-Glucose-1-Phosphate Thymidylyltransferase (rxn33715_c), EC 2.7.7.24
   Glucose-1-phosphate + TTP <-> PPi + dTDPglucose  (cytosol)
   Genes: mya:MORIYA_3683

4. Dtdp-Glucose 4,6-Dehydratase (rxn33182_c), EC 4.2.1.46
   dTDPglucose -> H2O + dTDP-4-oxo-6-deoxy-D-glucose  (cytosol)
   Genes: ajo:RZ95_16610

5. dTDP-4-dehydro-6-deoxy-D-glucose 3,5-epimerase (rxn02000_c), EC 5.1.3.13
   dTDP-4-oxo-6-deoxy-D-glucose <-> dTDP-4-oxo-L-rhamnose  (cytosol)
   Genes: salg:BS332_14685

6. Dtdp-4-Dehydrorhamnose Reductase (rxn32259_c), EC 1.1.1.133
   dTDP-4-oxo-L-rhamnose + NADPH + H+ <-> dTDP-rhamnose + NADP  (cytosol)
   Genes: salg:BS332_21570